Isoprenoid biosynthesis in Massilia antarctica P8398

Genome GCF_015689335.1 (Betaproteobacteria); 10 of 18 orthologous groups present.

- GlpA, Glycerol-3-phosphate dehydrogenase (COG0578; EC 1.1.5.3): IV454_RS11080 (WP_206091494.1, 508 aa), IV454_RS30215 (WP_206089305.1, 532 aa)
  a quinone + sn-glycerol 3-phosphate = dihydroxyacetone phosphate + a quinol
- GpsA, Glycerol-3-phosphate dehydrogenase (COG0240; EC 1.1.1.94): IV454_RS09400 (WP_206091265.1, 346 aa)
  (1) sn-glycerol 3-phosphate + NAD(+) = dihydroxyacetone phosphate + NADH + H(+). (2) sn-glycerol 3-phosphate + NADP(+) = dihydroxyacetone phosphate + NADPH + H(+)
- LldD, Isopentenyl-diphosphate delta-isomerase (COG1304; EC 5.3.3.2): IV454_RS11380 (WP_229522187.1, 378 aa), IV454_RS25645 (WP_206088465.1, 381 aa)
  isopentenyl diphosphate = dimethylallyl diphosphate
- Dxr, 1-deoxy-D-xylulose 5-phosphate reductoisomerase (COG0743; EC 1.1.1.267): IV454_RS26785 (WP_206088646.1, 393 aa)
  2-C-methyl-D-erythritol 4-phosphate + NADP(+) = 1-deoxy-D-xylulose 5-phosphate + NADPH + H(+)
- IspA, Geranylgeranyl pyrophosphate synthase (COG0142; EC 2.5.1.10): IV454_RS13480 (WP_206091854.1, 296 aa), IV454_RS14560 (WP_229522243.1, 329 aa)
  isopentenyl diphosphate + (2E)-geranyl diphosphate = (2E,6E)-farnesyl diphosphate + diphosphate
- IspD, 2-C-methyl-D-erythritol 4-phosphate cytidylyltransferase (COG1211; EC 2.7.7.60): IV454_RS30605 (WP_206089368.1, 228 aa)
  2-C-methyl-D-erythritol 4-phosphate + CTP + H(+) = 4-CDP-2-C-methyl-D-erythritol + diphosphate
- IspE, 4-diphosphocytidyl-2-C-methyl-D-erythritol 2-phosphate synthase (COG1947; EC 2.7.1.148): IV454_RS10705 (WP_206091437.1, 301 aa)
  4-CDP-2-C-methyl-D-erythritol + ATP = 4-CDP-2-C-methyl-D-erythritol 2-phosphate + ADP + H(+)
- IspF, 2-C-methyl-D-erythritol 2,4-cyclodiphosphate synthase (COG0245; EC 4.6.1.12): IV454_RS30600 (WP_054263633.1, 171 aa)
  4-CDP-2-C-methyl-D-erythritol 2-phosphate = 2-C-methyl-D-erythritol 2,4-cyclic diphosphate + CMP
- IspG, 4-hydroxy-3-methylbut-2-enyl diphosphate synthase IspG/GcpE (COG0821; EC 1.17.7.1;EC 1.17.7.3): IV454_RS31215 (WP_206089451.1, 447 aa)
  (2E)-4-hydroxy-3-methylbut-2-enyl diphosphate + 2 oxidized [2Fe-2S]-[ferredoxin] + H2O = 2-C-methyl-D-erythritol 2,4-cyclic diphosphate + 2 reduced [2Fe-2S]-[ferredoxin] + H(+); (2E)-4-hydroxy-3-methylbut-2-enyl diphosphate + oxidized [flavodoxin] + H2O + 2 H(+) = 2-C-methyl-D-erythritol 2,4-cyclic diphosphate + reduced [flavodoxin]
- IspH, 4-Hydroxy-3-methylbut-2-enyl diphosphate reductase IspH (COG0761; EC 1.17.7.4): IV454_RS01330 (WP_206089849.1, 315 aa)
  (1) isopentenyl diphosphate + 2 oxidized [2Fe-2S]-[ferredoxin] + H2O = (2E)-4-hydroxy-3-methylbut-2-enyl diphosphate + 2 reduced [2Fe-2S]-[ferredoxin] + 2 H(+). (2) dimethylallyl diphosphate + 2 oxidized [2Fe-2S]-[ferredoxin] + H2O = (2E)-4-hydroxy-3-methylbut-2-enyl diphosphate + 2 reduced [2Fe-2S]-[ferredoxin] + 2 H(+)
Not found in this genome: DAK1 (COG2376), GldA (COG0371), PksG (COG3425), HMG1 (COG1257), ERG12 (COG1577), ERG8 (COG3890), MVD1 (COG3407), Idi (COG1443)
